Methionine Metabolism in Methylocapsa palsarum NE2
Subsystem of EMBL GEMs Methylocapsa palsarum NE2, a genome-scale metabolic model of Methylocapsa palsarum NE2. It holds 18 reactions and 16 genes.
The model file names no subsystems; reactions are grouped by the subsystem or pathway that their identifiers have in BiGG, VMH, KEGG or MetaCyc, so a group may be only a fragment of its pathway.

reaction | equation | compartment | EC | gene rule | PMID
Homoserine O trans acetylase | Acetyl-CoA + L-Homoserine ⇌ CoA + O Acetyl L homoserine | cytosol | 2.3.1.31 | WP_091682721.1 or WP_091685293.1 or (WP_091685293.1 and WP_091685295.1) | -
O acetylhomoserine  thiol  lyase | Hydrogen sulfide + O Acetyl L homoserine → Acetate + H+ + L-Homocysteine | cytosol | 2.5.1.49 | WP_091682721.1 | -
Adenosylhomocysteinase | S-Adenosyl-L-homocysteine + H2O ⇌ Adenosine + L-Homocysteine | cytosol | 3.3.1.1 | WP_091679302.1 | -
Methionine synthase | 5-Methyltetrahydrofolate + L-Homocysteine → H+ + L-Methionine + 5,6,7,8-Tetrahydrofolate | cytosol | 2.1.1.13 | WP_091682650.1 | -
Methionine adenosyltransferase | ATP + H2O + L-Methionine → S-Adenosyl-L-methionine + Phosphate + Diphosphate | cytosol | 2.5.1.6 | WP_091681603.1 | -
Cytosine 5 methyltransferase | S-Adenosyl-L-methionine + Cytosine ⇌ S-Adenosyl-L-homocysteine + H+ + 5-Methylcytosine | cytosol | 2.1.1.37 | WP_091680593.1 | -
Methionine g lyase | H2O + L-Methionine → 2-Oxobutanoate + Ammonium + Methanethiol | cytosol | 4.4.1.11 | WP_091677515.1 | -
Methionine oxidation (spontaneous) | Hydrogen peroxide + L-Methionine → H2O + L-Methionine Sulfoxide | cytosol | - | none (spontaneous) | -
L-methionine-S-oxide reductase | L-Methionine Sulfoxide + Reduced thioredoxin → H2O + L-Methionine + Oxidized thioredoxin | cytosol | 1.8.4.14 | WP_091682581.1 or (WP_091680972.1 and WP_091681063.1) or (WP_091680972.1 and WP_091682172.1) | -
Methionine oxidation 2 (spontaneous) | Hydrogen peroxide + L-Methionine → H2O + L-methionine-R-sulfoxide | cytosol | - | none (spontaneous) | -
L-methionine-R-sulfoxide reductase | L-methionine-R-sulfoxide + Reduced thioredoxin → H2O + L-Methionine + Oxidized thioredoxin | cytosol | 1.8.4.14 | WP_091682578.1 or WP_091682581.1 or (WP_091681063.1 and WP_091681133.1) or (WP_091681133.1 and WP_091682172.1) | -
METS | 5-Methyltetrahydrofolate + L-Homocysteine → L-Methionine + 5,6,7,8-Tetrahydrofolate | cytosol | 2.1.1.13 | WP_091682650.1 | -
Metb1 | L-Cysteine + O Acetyl L homoserine → Acetate + L-Cystathionine + H+ | cytosol | 2.5.1.48 | WP_091676763.1 | -
Cystathionine b-lyase | L-Cystathionine + H2O → L-Homocysteine + Ammonium + Pyruvate | cytosol | 4.4.1.8 | WP_091677229.1 or WP_091682721.1 | -
Homoserine O-succinyltransferase | L-Homoserine + Succinyl-CoA → CoA + O-Succinyl-L-homoserine | cytosol | 2.3.1.46 | - | -
O-succinylhomoserine lyase (L-cysteine) | L-Cysteine + O-Succinyl-L-homoserine → L-Cystathionine + H+ + Succinate | cytosol | 2.5.1.48 | WP_091676763.1 or WP_091682721.1 | -
O-succinylhomoserine lyase (H2S) | Hydrogen sulfide + O-Succinyl-L-homoserine → H+ + L-Homocysteine + Succinate | cytosol | 2.5.1.48 | WP_091676763.1 or WP_091682721.1 | -
O succinylhomoserine lyase  elimination   reversible | H2O + O-Succinyl-L-homoserine → 2-Oxobutanoate + H+ + Ammonium + Succinate | cytosol | 4.2.99.9 | WP_091676763.1 | -

Genes: WP_091679302.1, WP_091682721.1, WP_091677229.1, WP_091680593.1, WP_091685293.1, WP_091685295.1, WP_091681603.1, WP_091676763.1, WP_091677515.1, WP_091682650.1, WP_091682581.1, WP_091680972.1, WP_091681063.1, WP_091682172.1, WP_091682578.1, WP_091681133.1